Phosphatidylethanolamine biosynthesis in Hymenobacter setariae

Class: Phospholipid metabolism. Proteins placed by automatic annotation (unreviewed entries).

Sub-pathway: phosphatidylethanolamine from CDP-diacylglycerol
Step 2 of 2: phosphatidylserine decarboxylase (EC 4.1.1.65). Genes: psd (FNT36_11385, A0A558BW58)
  a 1,2-diacyl-sn-glycero-3-phospho-L-serine + H(+) = a 1,2-diacyl-sn-glycero-3-phosphoethanolamine + CO2 [RHEA:20828]
